Organism: Helicobacter felis ATCC 49179. Proteins placed by automatic annotation (unreviewed entries).

Member: UDP-glucose 4-epimerase (EC 5.1.3.2). Genes: galE (Hfelis_08270, E7ABT8)
  UDP-alpha-D-glucose = UDP-alpha-D-galactose [RHEA:22168]

Pathway: galactose metabolism (carbohydrate metabolism) in Helicobacter felis ATCC 49179.
